# Cell wall organisation > pectin > rhamnogalacturonan I > biosynthesis > rhamnosyltransferase

Organism: Solanum tuberosum
Source: MapMan bin assignment (PLAZA 5.0)

Genes assigned to this bin (4):
- LOC102580225 (uncharacterized protein At1g04910-like)
- PGSC0003DMG400028347
- LOC102601962 (uncharacterized protein At1g04910-like)
- LOC102580268 (uncharacterized protein At1g04910-like)

Identifier: 21.3.2.1.1
Parent bin: Cell wall organisation > pectin > rhamnogalacturonan I > biosynthesis
